MapMan bin: Cytoskeleton organisation > actin and tubulin folding > post-CCT Tubulin folding pathway > TFC tubulin folding cofactors > cofactor (TFC-B)
Species: Allium sativum
Database: MapMan bin assignment (PLAZA 5.0)
Identifier: 20.3.3.1.2
Parent bin: Cytoskeleton organisation > actin and tubulin folding > post-CCT Tubulin folding pathway > TFC tubulin folding cofactors

Genes assigned to this bin (1):
- Asa1G02734
